Base excision repair - Aeromonas hydrophila MX16A
KEGG pathway aaj03410
Organism: Aeromonas hydrophila MX16A (Prokaryotes > Bacteria > other Gammaproteobacteria > Aeromonas)
Genes are placed on KEGG's reference pathway by orthology. The organism may not use every step.
Class: Genetic Information Processing > Replication and repair

## Genes
BOQ57_13520: endonuclease III [K10773; EC 3.2.2.-, 4.2.99.18]
BOQ57_16100: uracil-DNA glycosylase [K03648; EC 3.2.2.27]
BOQ57_19775: A/G-specific adenine glycosylase [K03575; EC 3.2.2.31]
BOQ57_00690: DNA-formamidopyrimidine glycosylase [K10563; EC 3.2.2.23, 4.2.99.18]
BOQ57_05200: AraC family transcriptional regulator [K13529; EC 3.2.2.21]
BOQ57_00505: DNA-3-methyladenine glycosidase [K01246; EC 3.2.2.20]
BOQ57_15165: exodeoxyribonuclease III [K01142; EC 3.1.11.2]
BOQ57_12150: deoxyribonuclease IV [K01151; EC 3.1.21.2]
BOQ57_00845: DNA polymerase I [K02335; EC 2.7.7.7]
BOQ57_16745: single-stranded-DNA-specific exonuclease RecJ [K07462; EC 3.1.-.-]
ligA (BOQ57_05970): DNA ligase (NAD(+)) LigA [K01972; EC 6.5.1.2]
